Organism: Georgenia subflava. Proteins placed by automatic annotation (unreviewed entries).

Sub-pathway: (R)-pantoate from 3-methyl-2-oxobutanoate
Step 1 of 2: 3-methyl-2-oxobutanoate hydroxymethyltransferase (EC 2.1.2.11). Genes: panB (GB881_10595, A0A6N7EGH1)
  (6R)-5,10-methylene-5,6,7,8-tetrahydrofolate + 3-methyl-2-oxobutanoate + H2O = 2-dehydropantoate + (6S)-5,6,7,8-tetrahydrofolate [RHEA:11824]
Step 2 of 2: 2-dehydropantoate 2-reductase (EC 1.1.1.169). Genes: GB881_05385 (A0A6N7EEN5)
  (R)-pantoate + NADP(+) = 2-dehydropantoate + NADPH + H(+) [RHEA:16233]

Sub-pathway: beta-alanine from L-aspartate
Step 1 of 1: aspartate 1-decarboxylase (EC 4.1.1.11). Genes: panD (GB881_19165, A0A6N7EPS4)
  L-aspartate + H(+) = beta-alanine + CO2 [RHEA:19497]

Sub-pathway: (R)-pantothenate from (R)-pantoate and beta-alanine
Step 1 of 1: pantoate--beta-alanine ligase (AMP-forming) (EC 6.3.2.1). Genes: panC (GB881_19160, A0A6N7EQF0)
  (R)-pantoate + beta-alanine + ATP = (R)-pantothenate + AMP + diphosphate + H(+) [RHEA:10912]

Pathway: (R)-pantothenate biosynthesis (cofactor biosynthesis) in Georgenia subflava.
